A KEGG organism pathway
Organism: Candidatus Nitrososphaera gargensis (Prokaryotes > Archaea > Nitrososphaerota > Nitrososphaera)
Projected from a reference pathway through KEGG orthologs, so not all of it need apply to this organism.

## Reaction sequence 1
(1) L-Aspartate => Iminoaspartate. L-Aspartate + NAD+ <=> Iminoaspartate + NADH + H+ (R07410, EC 1.4.1.21). Catalysed by aspartate dehydrogenase: nadX (Ngar_c18470). Alternatively: L-Aspartate + NADP+ <=> Iminoaspartate + NADPH + H+ (R07407, EC 1.4.1.21). Catalysed by aspartate dehydrogenase: nadX.
(2) Iminoaspartate => Quinolinate. Quinolinate + 2 H2O + Orthophosphate <=> Iminoaspartate + Glycerone phosphate (R04292, EC 2.5.1.72). Catalysed by quinolinate synthase: nadA (Ngar_c18450).
(3) Quinolinate => Nicotinate D-ribonucleotide. Nicotinate D-ribonucleotide + Diphosphate + CO2 <=> Quinolinate + 5-Phospho-alpha-D-ribose 1-diphosphate (R03348, EC 2.4.2.19). Catalysed by nicotinate-nucleotide pyrophosphorylase (carboxylating): nadC (Ngar_c18440).
(4) Nicotinate D-ribonucleotide <=> Deamino-NAD+. ATP + Nicotinate D-ribonucleotide <=> Diphosphate + Deamino-NAD+ (R03005, EC 2.7.7.1). Catalysed by nicotinamide-nucleotide adenylyltransferase: Ngar_c07560, Ngar_c32300.
(5) Deamino-NAD+ => NAD+. ATP + Deamino-NAD+ + Ammonia <=> AMP + Diphosphate + NAD+ (R00189, EC 6.3.1.5). Catalysed by NAD+ synthase: nadE (Ngar_c35620).

## Further reactions
Succinate semialdehyde => Succinate. Succinate semialdehyde + NAD+ + H2O <=> Succinate + NADH + H+ (R00713, EC 1.2.1.16). Catalysed by succinate-semialdehyde dehydrogenase / glutarate-semialdehyde dehydrogenase: gabD (Ngar_c26830).
Succinate semialdehyde => Succinate. Succinate semialdehyde + NADP+ + H2O <=> Succinate + NADPH + H+ (R00714, EC 1.2.1.16, 1.2.1.79). Catalysed by succinate-semialdehyde dehydrogenase / glutarate-semialdehyde dehydrogenase: gabD.
Nicotinate D-ribonucleoside => Nicotinate. Nicotinate D-ribonucleoside + H2O <=> Nicotinate + D-Ribose (R10046, EC 3.2.2.3). Catalysed by uridine nucleosidase: Ngar_c25920.
Nicotinamide D-ribonucleotide <=> NAD+. ATP + Nicotinamide D-ribonucleotide <=> Diphosphate + NAD+ (R00137, EC 2.7.7.1). Catalysed by nicotinamide-nucleotide adenylyltransferase: Ngar_c07560, Ngar_c32300.
NAD+ => NADP+. ATP + NAD+ <=> ADP + NADP+ (R00104, EC 2.7.1.23). Catalysed by NAD+ kinase: Ngar_c16560, Ngar_c20550, Ngar_c23780.
Nicotinamide-beta-riboside => Nicotinamide. Nicotinamide-beta-riboside + H2O <=> Nicotinamide + D-Ribose (R01273, EC 3.2.2.3). Catalysed by uridine nucleosidase: Ngar_c25920.

This pathway is Nicotinate and nicotinamide metabolism - Candidatus Nitrososphaera gargensis.
KEGG pathway nga00760
Class: Metabolism > Metabolism of cofactors and vitamins
